# Melanogenesis - Pongo abelii (Sumatran orangutan)
KEGG pathway pon04916
Organism: Pongo abelii (Sumatran orangutan) (Eukaryotes > Animals > Mammals > Primates)
Projected from a reference pathway through KEGG orthologs, so not all of it need apply to this organism.
Class: Organismal Systems > Endocrine system

Cutaneous melanin pigment plays a critical role in camouflage, mimicry, social communication, and protection against harmful effects of solar radiation. Melanogenesis is under complex regulatory control by multiple agents. The most important positive regulator of melanogenesis is the MC1 receptor with its ligands melanocortic peptides. MC1R activates the cyclic AMP (cAMP) response-element binding protein (CREB). Increased expression of MITF and its activation by phosphorylation (P) stimulate the transcription of tyrosinase (TYR), tyrosinase-related protein 1 (TYRP1), and dopachrome tautomerase (DCT), which produce melanin. Melanin synthesis takes place within specialized intracellular organelles named melanosomes. Melanin-containing melanosomes then move from the perinuclear region to the dendrite tips and are transferred to keratinocytes by a still not well-characterized mechanism.

## Interactions and regulation (reference wiring, genes placed by orthology)
* Key: -> activation, -| inhibition, => induced expression, =| repressed expression, --- binding, -+- dissociation, ..> indirect effect, -/- lost interaction, ... state change.
* GNAS -> ADCY1 group (ADCY1, ADCY2, ADCY3, ADCY4, ADCY5, ADCY6, ADCY7, ADCY8, ADCY9)
* WNT2 group (WNT2, WNT2B, WNT3, WNT3A, WNT4, WNT5B, WNT5A, WNT6, WNT7B, WNT7A, WNT8B, WNT8A, WNT9B, WNT9A, WNT10B, WNT10A, WNT11, WNT16, WNT1) -> FZD2 group (FZD2, FZD3, FZD4, FZD5, FZD8, FZD6, FZD7, FZD1, FZD10, FZD9) (phosphorylation)
* FZD2 group -> GNAO1/GNAQ (phosphorylation)
* GNAO1/GNAQ -> DVL3/DVL1/DVL2 (phosphorylation)
* DVL3/DVL1/DVL2 -| GSK3B
* GSK3B -| CTNNB1 (phosphorylation)
* CTNNB1 -> TCF7 group (TCF7, TCF7L1, TCF7L2, LEF1)
* TCF7 group => MITF
* PRKACB/PRKACG/PRKACA -> the complex of EP300/CREBBP + CREB1 group (CREB1, CREB3L1, CREB3L4, CREB3, CREB3L2, CREB3L3) (phosphorylation)
* the complex of EP300/CREBBP + CREB1 group => MITF
* KITLG -> KIT
* KIT -> HRAS/KRAS/NRAS
* HRAS/KRAS/NRAS -> RAF1
* RAF1 -> MAP2K1/MAP2K2 (phosphorylation)
* MAP2K1/MAP2K2 -> MAPK1/MAPK3 (phosphorylation)
* MAPK1/MAPK3 -> MITF (phosphorylation)
* MITF => TYR; TYRP1; DCT
* EDN1 -> EDNRB
* EDNRB -> GNAO1 group (GNAO1, GNAI3, GNAI1, GNAI2)
* GNAO1 group -> PLCB2 group (PLCB2, PLCB3, PLCB1, PLCB4)
* PLCB2 group is linked to CALML5 group (CALML5, CALML3, CALML6, CALM1, CALM2, CALM3, CALML4, 100455662 [CALM], 103892390 [CALM]) via Calcium cation
* PLCB2 group is linked to PRKCA/PRKCB/PRKCG via Diacylglycerol
* CALML5 group -> CAMK2B group (CAMK2B, CAMK2A, CAMK2G, CAMK2D)
* PRKCA/PRKCB/PRKCG ..> PRKACB/PRKACG/PRKACA
* PRKCB -> TYR (phosphorylation)

## Genes
* POMC (100460464): pro-opiomelanocortin [K05228]
* ASIP (100440302): agouti-signaling protein [K08725]
* GNAS (100442753): guanine nucleotide-binding protein G(s) subunit alpha isoforms XLas isoform X3 [K04632]
* GNAS (103888841): guanine nucleotide-binding protein G(s) subunit alpha isoform X1 [K04632]
* ADCY1 (100449504): adenylate cyclase type 1 [K08041; EC 4.6.1.1]
* ADCY2 (100445431): adenylate cyclase type 2 isoform X2 [K08042; EC 4.6.1.1]
* ADCY3 (100431221): adenylate cyclase type 3 isoform X1 [K08043; EC 4.6.1.1]
* ADCY4 (100460806): adenylate cyclase type 4 [K08044; EC 4.6.1.1]
* ADCY5 (100454138): adenylate cyclase type 5 isoform X1 [K08045; EC 4.6.1.1]
* ADCY6 (100438178): adenylate cyclase type 6 isoform X2 [K08046; EC 4.6.1.1]
* ADCY7 (100436577): adenylate cyclase type 7 [K08047; EC 4.6.1.1]
* ADCY8 (100461383): adenylate cyclase type 8 isoform X1 [K08048; EC 4.6.1.1]
* ADCY9 (103889530): adenylate cyclase type 9 isoform X1 [K08049; EC 4.6.1.1]
* PRKACB (100174748): cAMP-dependent protein kinase catalytic subunit beta isoform 2 [K04345; EC 2.7.11.11]
* PRKACG (100431906): cAMP-dependent protein kinase catalytic subunit gamma [K04345; EC 2.7.11.11]
* PRKACA (100437102): cAMP-dependent protein kinase catalytic subunit alpha isoform X1 [K04345; EC 2.7.11.11]
* CREB1 (100294619): cyclic AMP-responsive element-binding protein 1 [K05870]
* CREB3L1 (100432292): cyclic AMP-responsive element-binding protein 3-like protein 1 isoform X1 [K09048]
* CREB3L4 (100436186): cyclic AMP-responsive element-binding protein 3-like protein 4 isoform X1 [K09048]
* CREB3 (100438869): cyclic AMP-responsive element-binding protein 3 [K09048]
* CREB3L2 (100127093): cyclic AMP-responsive element-binding protein 3-like protein 2 [K09048]
* CREB3L3 (100441756): cyclic AMP-responsive element-binding protein 3-like protein 3 isoform X1 [K09048]
* EP300 (100455260): histone acetyltransferase p300 isoform X4 [K04498; EC 2.3.1.48]
* CREBBP (100445634): CREB-binding protein isoform X2 [K04498; EC 2.3.1.48]
* MITF (100172074): microphthalmia-associated transcription factor isoform X3 [K09455]
* WNT1 (100441356): proto-oncogene Wnt-1 [K03209]
* WNT2 (100137034): protein Wnt-2 precursor [K00182]
* WNT2B (100460815): protein Wnt-2b isoform X1 [K00182]
* WNT3 (100431449): proto-oncogene Wnt-3 [K00312]
* WNT3A (100448240): protein Wnt-3a isoform X1 [K00312]
* WNT4 (100436330): protein Wnt-4 [K00408]
* WNT5B (100174132): protein Wnt-5b precursor [K00444]
* WNT5A (100447525): protein Wnt-5a isoform X1 [K00444]
* WNT6 (100440643): protein Wnt-6 [K00445]
* WNT7B (100451196): protein Wnt-7b isoform X1 [K00572]
* WNT7A (100441147): protein Wnt-7a [K00572]
* WNT8B (100450268): protein Wnt-8b [K00714]
* WNT8A (100448766): protein Wnt-8a isoform X1 [K00714]
* WNT9B (100462535): protein Wnt-9b isoform X1 [K01064]
* WNT9A (100452135): protein Wnt-9a [K01064]
* WNT10B (100440744): protein Wnt-10b [K01357]
* WNT10A (100441013): protein Wnt-10a [K01357]
* WNT11 (100443554): protein Wnt-11 [K01384]
* WNT16 (100452466): protein Wnt-16 [K01558]
* FZD7 (100437467): frizzled-7 [K02432]
* FZD1 (100444369): frizzled-1 [K02432]
* FZD2 (100452043): frizzled-2 [K02235]
* FZD3 (100457942): frizzled-3 [K02329]
* FZD4 (100447615): frizzled-4 [K02354]
* FZD5 (100458618): frizzled-5 [K02375]
* FZD8 (112135184): frizzled-8 [K02375]
* FZD6 (100172142): frizzled-6 precursor [K02376]
* FZD10 (100442825): frizzled-10 [K02842]
* FZD9 (100438736): frizzled-9 [K02842]
* GNAO1 (100454626): guanine nucleotide-binding protein G(o) subunit alpha isoform X1 [K04534]
* GNAQ (100458686): guanine nucleotide-binding protein G(q) subunit alpha isoform X1 [K04634]
* DVL3 (100448038): segment polarity protein dishevelled homolog DVL-3 isoform X1 [K02353]
* DVL1 (100454488): segment polarity protein dishevelled homolog DVL-1 isoform X1 [K02353]
* DVL2 (100454011): segment polarity protein dishevelled homolog DVL-2 isoform X2 [K02353]
* GSK3B (100447772): glycogen synthase kinase-3 beta isoform X1 [K03083; EC 2.7.11.26]
* CTNNB1 (100173739): catenin beta-1 [K02105]
* TCF7 (100461234): transcription factor 7 isoform X1 [K02620]
* TCF7L1 (100436197): transcription factor 7-like 1 [K04490]
* TCF7L2 (100434811): transcription factor 7-like 2 isoform X1 [K04491]
* LEF1 (100447785): lymphoid enhancer-binding factor 1 isoform X2 [K04492]
* KITLG (100459690): kit ligand isoform X1 [K05461]
* KIT (100437110): mast/stem cell growth factor receptor Kit isoform X1 [K05091; EC 2.7.10.1]
* HRAS (100459427): GTPase HRas isoform X1 [K02833]
* KRAS (100462513): GTPase KRas isoform X1 [K07827]
* NRAS (100174317): GTPase NRas [K07828]
* RAF1 (100173732): RAF proto-oncogene serine/threonine-protein kinase [K04366; EC 2.7.11.1]
* MAP2K1 (100446021): dual specificity mitogen-activated protein kinase kinase 1 [K04368; EC 2.7.12.2]
* MAP2K2 (100450988): dual specificity mitogen-activated protein kinase kinase 2 isoform X1 [K04369; EC 2.7.12.2]
* MAPK1 (100169740): mitogen-activated protein kinase 1 [K04371; EC 2.7.11.24]
* MAPK3 (100431824): mitogen-activated protein kinase 3 [K04371; EC 2.7.11.24]
* TYR (100453479): tyrosinase [K00505; EC 1.14.18.1]
* TYRP1 (100460406): 5,6-dihydroxyindole-2-carboxylic acid oxidase [K00506; EC 1.14.18.-]
* DCT (100438537): L-dopachrome tautomerase isoform X1 [K01827; EC 5.3.3.12]
* EDN1 (100457204): endothelin-1 [K16366]
* EDNRB (100452014): endothelin receptor type B isoform X2 [K04198]
* GNAI3 (100456074): guanine nucleotide-binding protein G(i) subunit alpha-3 [K04630]
* GNAI1 (100172679): guanine nucleotide-binding protein G(i) subunit alpha-1 [K04630]
* GNAI2 (100458137): guanine nucleotide-binding protein G(i) subunit alpha-2 isoform X1 [K04630]
* PLCB2 (100458716): 1-phosphatidylinositol 4,5-bisphosphate phosphodiesterase beta-2 isoform X1 [K05858; EC 3.1.4.11]
* PLCB3 (100460060): 1-phosphatidylinositol 4,5-bisphosphate phosphodiesterase beta-3 [K05858; EC 3.1.4.11]
* PLCB1 (100434502): 1-phosphatidylinositol 4,5-bisphosphate phosphodiesterase beta-1 isoform X1 [K05858; EC 3.1.4.11]
* PLCB4 (100461961): 1-phosphatidylinositol 4,5-bisphosphate phosphodiesterase beta-4 isoform X5 [K05858; EC 3.1.4.11]
* CALML5 (100436432): calmodulin-like protein 5 [K02183]
* CALML3 (100436811): calmodulin-like protein 3 [K02183]
* CALML6 (100444426): calmodulin-like protein 6 isoform X1 [K02183]
* CALM1 (100172680): calmodulin-1 [K02183]
* CALM2 (100173214): calmodulin-2 [K02183]
* CALM3 (100172890): calmodulin [K02183]
* CALML4 (100451658): calmodulin-like protein 4 isoform X1 [K02183]
* 100455662: calmodulin-alpha-like [K02183]
* 103892390: calmodulin-like [K02183]
* CAMK2B (100433531): calcium/calmodulin-dependent protein kinase type II subunit beta isoform X8 [K04515; EC 2.7.11.17]
* CAMK2A (100172212): calcium/calmodulin-dependent protein kinase type II subunit alpha [K04515; EC 2.7.11.17]
* CAMK2G (100462386): calcium/calmodulin-dependent protein kinase type II subunit gamma isoform X2 [K04515; EC 2.7.11.17]
* CAMK2D (100436747): calcium/calmodulin-dependent protein kinase type II subunit delta isoform X8 [K04515; EC 2.7.11.17]
* PRKCA (100434355): protein kinase C alpha type isoform X2 [K02677; EC 2.7.11.13]
* PRKCB (100439900): protein kinase C beta type isoform X2 [K19662; EC 2.7.11.13]
* PRKCG (100451563): protein kinase C gamma type isoform X1 [K19663; EC 2.7.11.13]

## Compounds on the reference map, across all species
Calcium cation; L-Tyrosine; Diacylglycerol; 3',5'-Cyclic AMP; D-myo-Inositol 1,4,5-trisphosphate; Melanin

## Related pathways
* Tyrosine metabolism; MAPK signaling pathway; Wnt signaling pathway; Melanoma
